Organism: Rattus norvegicus (translated from human by orthology)

Regulation collected from pathway and interaction resources:
- Atr acts on [this gene product] [SPIKE; PMID 18077418]
- Signalling regulators without a cited paper, each activates [this gene product]: A6HQ28 [Wang]
- Binding partners, no direction known: Aqr [DIP, HINT, IntAct; PMID 25599396, 28076346, 33961781, 35705093]; Kmt2a [BioGRID, HINT, HPRD, IntAct, Lit-BM-17, SPIKE; PMID 18676843, 11313484, 20541251, 37075125, 12829790, 17145710]; Phyhip [HPRD, SPIKE; PMID 16169070]; Sf3a2 [DIP, HINT; PMID 25599396, 29360106, 33243851]; Xab2 [HINT, HPRD, HuRI, IntAct, Lit-BM-17, SPIKE; PMID 28076346, 29301961, 29360106, 30728453, 33007253, 33243851, 33961781, 35705093, 36867703, 37165190, 16189514, 22365833, 25416956, 32296183, 26186194]

Target: Ppie
Identifier: A0A8I6GGK9